# Carbon fixation in photosynthetic organisms - Deinococcus sp. AJ005
KEGG pathway dein00710
Organism: Deinococcus sp. AJ005 (Prokaryotes > Bacteria > Deinococcota > Deinococcus)
Genes are placed on KEGG's reference pathway by orthology. The organism may not use every step.
Class: Metabolism > Energy metabolism

[CAM (Crassulacean acid metabolism), dark (module M00168, complete in this genome)]
Step 1: Phosphoenolpyruvate + CO2 => Oxaloacetate. Orthophosphate + Oxaloacetate <=> H2O + Phosphoenolpyruvate + CO2 (R00345, EC 4.1.1.31). Catalysed by phosphoenolpyruvate carboxylase: DAAJ005_10460.
Step 2: Oxaloacetate => (S)-Malate. (S)-Malate + NAD+ <=> Oxaloacetate + NADH + H+ (R00342, EC 1.1.1.37). Catalysed by malate dehydrogenase: DAAJ005_17085.

[Reductive pentose phosphate cycle (Calvin cycle) (module M00165, partly present)]
Step 1: CO2 + D-Ribulose 1,5-bisphosphate => 3-Phospho-D-glycerate. Reaction R00024. No gene is listed for this step.
Step 2: 3-Phospho-D-glycerate => 3-Phospho-D-glyceroyl phosphate. ATP + 3-Phospho-D-glycerate <=> ADP + 3-Phospho-D-glyceroyl phosphate (R01512, EC 2.7.2.3). Catalysed by phosphoglycerate kinase: DAAJ005_11760.
Step 3: 3-Phospho-D-glyceroyl phosphate => D-Glyceraldehyde 3-phosphate. D-Glyceraldehyde 3-phosphate + Orthophosphate + NAD+ <=> 3-Phospho-D-glyceroyl phosphate + NADH + H+ (R01061, EC 1.2.1.12). Catalysed by glyceraldehyde 3-phosphate dehydrogenase (phosphorylating): gap (DAAJ005_11755).
Step 4: D-Glyceraldehyde 3-phosphate <=> Glycerone phosphate (R01015, EC 5.3.1.1). Catalysed by triosephosphate isomerase (TIM): DAAJ005_11770.
Step 5: D-Glyceraldehyde 3-phosphate + Glycerone phosphate => D-Fructose 1,6-bisphosphate. D-Fructose 1,6-bisphosphate <=> Glycerone phosphate + D-Glyceraldehyde 3-phosphate (R01068, EC 4.1.2.13). Catalysed by fructose-bisphosphate aldolase, class II: DAAJ005_03955, fba (DAAJ005_14725).
Step 6: D-Fructose 1,6-bisphosphate => D-Fructose 6-phosphate. D-Fructose 1,6-bisphosphate + H2O <=> D-Fructose 6-phosphate + Orthophosphate (R00762, EC 3.1.3.11). Catalysed by fructose-1,6-bisphosphatase II: glpX (DAAJ005_11345).
Step 7: D-Fructose 6-phosphate + D-Glyceraldehyde 3-phosphate <=> D-Erythrose 4-phosphate + D-Xylulose 5-phosphate (R01067, EC 2.2.1.1). Catalysed by transketolase: tkt (DAAJ005_03780).
Step 8: D-Erythrose 4-phosphate + Glycerone phosphate => Sedoheptulose 1,7-bisphosphate. Sedoheptulose 1,7-bisphosphate <=> Glycerone phosphate + D-Erythrose 4-phosphate (R01829, EC 4.1.2.13). Catalysed by fructose-bisphosphate aldolase, class II: DAAJ005_03955, fba.
Step 9: From the product of step 7: D-Erythrose 4-phosphate + D-Fructose 6-phosphate => Sedoheptulose 7-phosphate + D-Glyceraldehyde 3-phosphate. Sedoheptulose 7-phosphate + D-Glyceraldehyde 3-phosphate <=> D-Erythrose 4-phosphate + D-Fructose 6-phosphate (R08575, EC 2.2.1.2). Catalysed by transaldolase: tal (DAAJ005_15730).
Step 10: From the product of step 8: Sedoheptulose 1,7-bisphosphate => Sedoheptulose 7-phosphate. Reaction R01845. No gene is listed for this step.
Step 11: Sedoheptulose 7-phosphate + D-Glyceraldehyde 3-phosphate <=> D-Ribose 5-phosphate + D-Xylulose 5-phosphate (R01641, EC 2.2.1.1). Catalysed by transketolase: tkt.
Step 12: D-Ribose 5-phosphate <=> D-Ribulose 5-phosphate (R01056, EC 5.3.1.6). Catalysed by ribose 5-phosphate isomerase A: rpiA (DAAJ005_04685).
Step 13: From the product of step 11: D-Xylulose 5-phosphate => D-Ribulose 5-phosphate. D-Ribulose 5-phosphate <=> D-Xylulose 5-phosphate (R01529, EC 5.1.3.1). Catalysed by ribulose-phosphate 3-epimerase: DAAJ005_13585.
Step 14: D-Ribulose 5-phosphate => D-Ribulose 1,5-bisphosphate. Reaction R01523. No gene is listed for this step.

[Further reactions]
  Oxaloacetate => Phosphoenolpyruvate. ATP + Oxaloacetate <=> ADP + Phosphoenolpyruvate + CO2 (R00341, EC 4.1.1.49). Catalysed by phosphoenolpyruvate carboxykinase (ATP): pckA (DAAJ005_11320).

[Modules complete in this genome]
  CAM (Crassulacean acid metabolism), dark (M00168)
